Other glycan degradation - Secundilactobacillus paracollinoides
KEGG pathway lpd00511
Organism: Secundilactobacillus paracollinoides (Prokaryotes > Bacteria > Bacilli > Secundilactobacillus)
Genes are placed on KEGG's reference pathway by orthology. The organism may not use every step.
Class: Metabolism > Glycan biosynthesis and metabolism

Genes
- AYR62_01820: beta-galactosidase [K01190; EC 3.2.1.23]
- AYR62_01825: beta-galactosidase [K01190; EC 3.2.1.23]
